Lipoprotein biosynthesis (diacylglyceryl transfer) in Pontibacillus litoralis JSM 072002

Class: Protein modification. Proteins placed by automatic annotation (unreviewed entries).

Member: phosphatidylglycerol--prolipoprotein diacylglyceryl transferase (EC 2.5.1.145). Genes: lgt (N784_05510, A0A0A5G2D0)
  L-cysteinyl-[prolipoprotein] + a 1,2-diacyl-sn-glycero-3-phospho-(1'-sn-glycerol) = an S-1,2-diacyl-sn-glyceryl-L-cysteinyl-[prolipoprotein] + sn-glycerol 1-phosphate + H(+) [RHEA:56712]
